# Aminoacyl-tRNA biosynthesis - Microplitis demolitor
KEGG pathway mdl00970
Organism: Microplitis demolitor (Eukaryotes > Animals > Insects > Hymenoptera)
The steps and any description are KEGG's general ones. This genome's genes are matched to them by orthology.
Class: Genetic Information Processing > Translation

[Reactions]
L-Asparaginyl-tRNA(Asn) => L-Aspartyl-tRNA(Asn). L-Asparaginyl-tRNA(Asn) + L-Glutamate + Orthophosphate + ADP <=> L-Aspartyl-tRNA(Asn) + L-Glutamine + ATP + H2O (R04212, EC 6.3.5.6). Catalysed by aspartyl-tRNA(Asn)/glutamyl-tRNA(Gln) amidotransferase subunit A: GatA (103575196); aspartyl-tRNA(Asn)/glutamyl-tRNA(Gln) amidotransferase subunit B: GatB (103580135); aspartyl-tRNA(Asn)/glutamyl-tRNA(Gln) amidotransferase subunit C: GatC (103573518).
Glutaminyl-tRNA => L-Glutamyl-tRNA(Gln). Glutaminyl-tRNA + L-Glutamate + Orthophosphate + ADP <=> L-Glutamyl-tRNA(Gln) + L-Glutamine + ATP + H2O (R03905, EC 6.3.5.7). Catalysed by aspartyl-tRNA(Asn)/glutamyl-tRNA(Gln) amidotransferase subunit A: GatA; aspartyl-tRNA(Asn)/glutamyl-tRNA(Gln) amidotransferase subunit B: GatB; aspartyl-tRNA(Asn)/glutamyl-tRNA(Gln) amidotransferase subunit C: GatC.
L-Proline => L-Prolyl-tRNA(Pro). ATP + L-Proline + tRNA(Pro) <=> AMP + Diphosphate + L-Prolyl-tRNA(Pro) (R03661, EC 6.1.1.15). Catalysed by bifunctional glutamyl/prolyl-tRNA synthetase: GluProRS (103571792).
L-Glutamate => L-Glutamyl-tRNA(Glu). tRNA(Glu) + L-Glutamate + ATP <=> L-Glutamyl-tRNA(Glu) + Diphosphate + AMP (R05578, EC 6.1.1.17). Catalysed by glutamyl-tRNA synthetase: GluRS-m (103578811); bifunctional glutamyl/prolyl-tRNA synthetase: GluProRS.

[Compounds on the reference map, across all species]
L-Glutamate; Glycine; L-Alanine; L-Lysine; L-Aspartate; L-Arginine; L-Glutamine; L-Serine; L-Methionine; L-Tryptophan; L-Phenylalanine; L-Tyrosine; L-Cysteine; Tetrahydrofolate; L-Leucine; L-Histidine; L-Proline; L-Asparagine; L-Valine; L-Threonine; 10-Formyltetrahydrofolate; L-Isoleucine; L-Alanyl-tRNA; O-Phospho-L-serine; L-Lysyl-tRNA; L-Leucyl-tRNA; L-Arginyl-tRNA(Arg); Glutaminyl-tRNA; Glycyl-tRNA(Gly); L-Methionyl-tRNA; L-Seryl-tRNA(Ser); L-Valyl-tRNA(Val); L-Prolyl-tRNA(Pro); L-Tyrosyl-tRNA(Tyr); L-Aspartyl-tRNA(Asp); L-Glutamyl-tRNA(Glu); L-Histidyl-tRNA(His); L-Threonyl-tRNA(Thr); L-Cysteinyl-tRNA(Cys); L-Isoleucyl-tRNA(Ile); N-Formylmethionyl-tRNA; L-Asparaginyl-tRNA(Asn); L-Phenylalanyl-tRNA(Phe); L-Tryptophanyl-tRNA(Trp); L-Glutamyl-tRNA(Gln); L-Aspartyl-tRNA(Asn); L-Seryl-tRNA(Sec); L-Selenocysteinyl-tRNA(Sec); L-Pyrrolysine; O-Phosphoseryl-tRNA(Sec); O-Phosphoseryl-tRNA(Cys); L-Pyrrolysyl-tRNA(Pyl)

[Related pathways]
Alanine, aspartate and glutamate metabolism; Glycine, serine and threonine metabolism; Cysteine and methionine metabolism; Valine, leucine and isoleucine biosynthesis; Arginine and proline metabolism; Histidine metabolism; Tryptophan metabolism; Phenylalanine, tyrosine and tryptophan biosynthesis
